Organism: Saccharothrix texasensis. Proteins placed by automatic annotation (unreviewed entries).

Sub-pathway: L-histidine from 5-phospho-alpha-D-ribose 1-diphosphate
Step 1 of 9: ATP phosphoribosyltransferase (EC 2.4.2.17). Genes: hisG (EDD40_0445, A0A3N1GY10)
  1-(5-phospho-beta-D-ribosyl)-ATP + diphosphate = 5-phospho-alpha-D-ribose 1-diphosphate + ATP [RHEA:18473]
Step 2 of 9: phosphoribosyl-ATP diphosphatase (EC 3.6.1.31). Genes: hisE (EDD40_1498, A0A3N1H173)
  1-(5-phospho-beta-D-ribosyl)-ATP + H2O = 1-(5-phospho-beta-D-ribosyl)-5'-AMP + diphosphate + H(+) [RHEA:22828]
Step 3 of 9: phosphoribosyl-AMP cyclohydrolase (EC 3.5.4.19); phosphoribosyl-ATP diphosphatase (EC 3.6.1.31). Genes: hisI (EDD40_6369, A0A3N1HEM4)
  1-(5-phospho-beta-D-ribosyl)-5'-AMP + H2O = 1-(5-phospho-beta-D-ribosyl)-5-[(5-phospho-beta-D-ribosylamino)methylideneamino]imidazole-4-carboxamide [RHEA:20049]
  1-(5-phospho-beta-D-ribosyl)-ATP + H2O = 1-(5-phospho-beta-D-ribosyl)-5'-AMP + diphosphate + H(+) [RHEA:22828]
Step 4 of 9: 1-(5-phosphoribosyl)-5-[(5-phosphoribosylamino)methylideneamino]imidazole-4-carboxamide isomerase (EC 5.3.1.16). Genes: hisA (EDD40_6363, A0A3N1HEL7)
  1-(5-phospho-beta-D-ribosyl)-5-[(5-phospho-beta-D-ribosylamino)methylideneamino]imidazole-4-carboxamide = 5-[(5-phospho-1-deoxy-D-ribulos-1-ylimino)methylamino]-1-(5-phospho-beta-D-ribosyl)imidazole-4-carboxamide [RHEA:15469]
Step 5 of 9: imidazole glycerol-phosphate synthase (EC 4.3.2.10). Genes: hisF (EDD40_6367, A0A3N1HEK8)
  5-[(5-phospho-1-deoxy-D-ribulos-1-ylimino)methylamino]-1-(5-phospho-beta-D-ribosyl)imidazole-4-carboxamide + L-glutamine = D-erythro-1-(imidazol-4-yl)glycerol 3-phosphate + 5-amino-1-(5-phospho-beta-D-ribosyl)imidazole-4-carboxamide + L-glutamate + H(+) [RHEA:24793]
Step 5 of 9: imidazole glycerol-phosphate synthase (EC 4.3.2.10); glutaminase (EC 3.5.1.2). Genes: hisH (EDD40_6362, A0A3N1HEP1)
  5-[(5-phospho-1-deoxy-D-ribulos-1-ylimino)methylamino]-1-(5-phospho-beta-D-ribosyl)imidazole-4-carboxamide + L-glutamine = D-erythro-1-(imidazol-4-yl)glycerol 3-phosphate + 5-amino-1-(5-phospho-beta-D-ribosyl)imidazole-4-carboxamide + L-glutamate + H(+) [RHEA:24793]
  L-glutamine + H2O = L-glutamate + NH4(+) [RHEA:15889]
Step 6 of 9: imidazoleglycerol-phosphate dehydratase (EC 4.2.1.19). Genes: hisB (EDD40_6354, A0A3N1HEJ6)
  D-erythro-1-(imidazol-4-yl)glycerol 3-phosphate = 3-(imidazol-4-yl)-2-oxopropyl phosphate + H2O [RHEA:11040]
Step 7 of 9: histidinol-phosphate transaminase (EC 2.6.1.9). Genes: hisC (EDD40_6353, A0A3N1HEK3)
  L-histidinol phosphate + 2-oxoglutarate = 3-(imidazol-4-yl)-2-oxopropyl phosphate + L-glutamate [RHEA:23744]
Step 8 of 9: histidinol-phosphatase (EC 3.1.3.15). Genes: EDD40_5533 (A0A3N1HC99)
  L-histidinol phosphate + H2O = L-histidinol + phosphate [RHEA:14465]
Step 9 of 9: histidinol dehydrogenase (EC 1.1.1.23). Genes: hisD (EDD40_6352, A0A3N1HEN3)
  L-histidinol + 2 NAD(+) + H2O = L-histidine + 2 NADH + 3 H(+) [RHEA:20641]

Pathway: L-histidine biosynthesis (amino-acid biosynthesis) in Saccharothrix texasensis.
